Pathway: Vitamin B6 metabolism - Brevundimonas fontaquae
KEGG pathway bfq00750
Organism: Brevundimonas fontaquae (Prokaryotes > Bacteria > Alphaproteobacteria > Brevundimonas)
The steps and any description are KEGG's general ones. This genome's genes are matched to them by orthology.
Only part of this genome's gene assignments is listed here.
Class: Metabolism > Metabolism of cofactors and vitamins

Reactions
- O-Phospho-4-hydroxy-L-threonine => 2-Amino-3-oxo-4-phosphonooxybutyrate. O-Phospho-4-hydroxy-L-threonine + NAD+ <=> 2-Amino-3-oxo-4-phosphonooxybutyrate + NADH + H+ (R05681, EC 1.1.1.262). Catalysed by 4-hydroxythreonine-4-phosphate dehydrogenase: pdxA (JX001_11780).
- 2-Amino-3-oxo-4-phosphonooxybutyrate => 3-Amino-2-oxopropyl phosphate. 2-Amino-3-oxo-4-phosphonooxybutyrate <=> 3-Amino-2-oxopropyl phosphate + CO2 (R07406, EC 1.1.1.262). Catalysed by 4-hydroxythreonine-4-phosphate dehydrogenase: pdxA.
- Pyridoxine phosphate => Pyridoxal phosphate. Pyridoxine phosphate + Oxygen <=> Hydrogen peroxide + Pyridoxal phosphate (R00278, EC 1.4.3.5). Catalysed by pyridoxamine 5'-phosphate oxidase: pdxH (JX001_13225).
- O-Phospho-4-hydroxy-L-threonine => 4-Hydroxy-L-threonine. O-Phospho-4-hydroxy-L-threonine + H2O <=> 4-Hydroxy-L-threonine + Orthophosphate (R05086, EC 4.2.3.1). Catalysed by threonine synthase: JX001_15440.
- Pyridoxine <=> Pyridoxal. Pyridoxine + Oxygen <=> Pyridoxal + Hydrogen peroxide (R01711, EC 1.4.3.5). Catalysed by pyridoxamine 5'-phosphate oxidase: pdxH.
- Pyridoxamine phosphate => Pyridoxal phosphate. Pyridoxamine phosphate + H2O + Oxygen <=> Pyridoxal phosphate + Ammonia + Hydrogen peroxide (R00277, EC 1.4.3.5). Catalysed by pyridoxamine 5'-phosphate oxidase: pdxH.
- Pyridoxamine <=> Pyridoxal. Pyridoxamine + H2O + Oxygen <=> Pyridoxal + Ammonia + Hydrogen peroxide (R01710, EC 1.4.3.5). Catalysed by pyridoxamine 5'-phosphate oxidase: pdxH.
